# Protein modification > glycosylation > N-linked glycosylation > complex N-glycan maturation > N-acetylglucosamine transferase (GnT-I)

Organism: Saccharum spontaneum
Source: MapMan bin assignment (PLAZA 5.0)

Genes assigned to this bin (2):
- Sspon.07G0018810-1A
- Sspon.07G0018810-2B

Identifier: 18.1.1.6.5
Parent bin: Protein modification > glycosylation > N-linked glycosylation > complex N-glycan maturation
